A KEGG organism pathway
Organism: Gamma proteobacterium HdN1 (Prokaryotes > Bacteria > other Gammaproteobacteria > unclassified Gammaproteobacteria)
Projected from a reference pathway through KEGG orthologs, so not all of it need apply to this organism.

[Genes]
  htpG (HDN1F_15880): Chaperone, heat shock protein family protein (HSP90), high temperature protein G [K04079]
  HDN1F_06480: Heat shock protein, Hsp20 family [K13993]
  HDN1F_31200: Probable small heat shock protein [K13993]

The pathway described above: Protein processing in endoplasmic reticulum - Gamma proteobacterium HdN1
KEGG pathway gpb04141
Class: Genetic Information Processing > Folding, sorting and degradation
